Protein export - Lactobacillus helveticus CNRZ32
KEGG pathway lhv03060
Organism: Lactobacillus helveticus CNRZ32 (Prokaryotes > Bacteria > Bacilli > Lactobacillus)
Projected from a reference pathway through KEGG orthologs, so not all of it need apply to this organism.
Class: Genetic Information Processing > Folding, sorting and degradation

Genes:
- lhe_0687: preprotein translocase subunit SecA [K03070; EC 7.4.2.8]
- lhe_1723: preprotein translocase subunit SecE [K03073]
- lhe_1605: preprotein translocase subunit SecG [K03075]
- lhe_1769: preprotein translocase subunit SecY [K03076]
- lhe_0218: type 1 signal peptidase [K03100; EC 3.4.21.89]
- lhe_1162: signal peptidase I [K03100; EC 3.4.21.89]
- lhe_1140: lipoprotein signal peptidase [K03101; EC 3.4.23.36]
- lhe_1300: signal recognition particle protein Ffh [K03106; EC 3.6.5.4]
- lhe_1305: fused signal recognition particle receptor [K03110]
- lhe_1668: preprotein translocase subunit YajC [K03210]
- lhe_1926: OxaI/YidC-like membrane insertion protein [K03217]
